Isopentenyl diphosphate biosynthesis via DXP pathway in Paenilisteria riparia FSL S10-1204

Class: Isoprenoid biosynthesis. Proteins placed by automatic annotation (unreviewed entries).

Sub-pathway: isopentenyl diphosphate from 1-deoxy-D-xylulose 5-phosphate
Step 1 of 6: 1-deoxy-D-xylulose-5-phosphate reductoisomerase (EC 1.1.1.267). Genes: dxr (PRIP_02823, W7DB96)
  2-C-methyl-D-erythritol 4-phosphate + NADP(+) = 1-deoxy-D-xylulose 5-phosphate + NADPH + H(+) [RHEA:13717]
Step 2 of 6: 2-C-methyl-D-erythritol 4-phosphate cytidylyltransferase (EC 2.7.7.60). Genes: ispD (PRIP_00060, W7DP15)
  2-C-methyl-D-erythritol 4-phosphate + CTP + H(+) = 4-CDP-2-C-methyl-D-erythritol + diphosphate [RHEA:13429]
Step 3 of 6: 4-(cytidine 5'-diphospho)-2-C-methyl-D-erythritol kinase (EC 2.7.1.148). Genes: ipk (PRIP_12234, W7D6U6)
  4-CDP-2-C-methyl-D-erythritol + ATP = 4-CDP-2-C-methyl-D-erythritol 2-phosphate + ADP + H(+) [RHEA:18437]
Step 4 of 6: 2-C-methyl-D-erythritol 2,4-cyclodiphosphate synthase (EC 4.6.1.12). Genes: ispF (PRIP_00065, W7D512)
  4-CDP-2-C-methyl-D-erythritol 2-phosphate = 2-C-methyl-D-erythritol 2,4-cyclic diphosphate + CMP [RHEA:23864]
Step 5 of 6: (E)-4-hydroxy-3-methylbut-2-enyl-diphosphate synthase (flavodoxin) (EC 1.17.7.3). Genes: ispG (PRIP_03528, W7DG66)
  (2E)-4-hydroxy-3-methylbut-2-enyl diphosphate + oxidized [flavodoxin] + H2O + 2 H(+) = 2-C-methyl-D-erythritol 2,4-cyclic diphosphate + reduced [flavodoxin] [RHEA:43604]
Step 6 of 6: 4-hydroxy-3-methylbut-2-enyl diphosphate reductase (EC 1.17.7.4). Genes: ispH (PRIP_03593, W7D3D8)
  isopentenyl diphosphate + 2 oxidized [2Fe-2S]-[ferredoxin] + H2O = (2E)-4-hydroxy-3-methylbut-2-enyl diphosphate + 2 reduced [2Fe-2S]-[ferredoxin] + 2 H(+) [RHEA:24488]
  dimethylallyl diphosphate + 2 oxidized [2Fe-2S]-[ferredoxin] + H2O = (2E)-4-hydroxy-3-methylbut-2-enyl diphosphate + 2 reduced [2Fe-2S]-[ferredoxin] + 2 H(+) [RHEA:24825]
